Pentose phosphate pathway in Desulfovibrio intestinalis

Class: Carbohydrate degradation. Proteins placed by automatic annotation (unreviewed entries).

Sub-pathway: D-ribulose 5-phosphate from D-glucose 6-phosphate (oxidative stage)
Step 2 of 3: 6-phosphogluconolactonase (EC 3.1.1.31). Genes: pgl (HNQ38_001914, A0A7W8C3Q4)
  6-phospho-D-glucono-1,5-lactone + H2O = 6-phospho-D-gluconate + H(+) [RHEA:12556]
